One subsystem of Path2Models BMID000000141354, a genome-scale metabolic model of Drosophila pseudoobscura pseudoobscura: 1 reaction and 2 genes.
The model assigns no subsystems; reactions are grouped by the KEGG pathway of their KEGG reaction, so a group may be only a fragment of its pathway. Arrows are two-way because the pipeline did not curate directions.

- H2O + crotonoyl-CoA(4-) ⇌ (S)-3-hydroxybutanoyl-CoA(4-) in the intracellular. (S)-3-Hydroxybutanoyl-CoA hydro-lyase (EC 4.2.1.-, 4.2.1.116, 4.2.1.17, 4.2.1.55), encoded by Dpse_GA18151 or Dpse_GA19673.

Subsystem: Aminobenzoate degradation